Organism: Selaginella moellendorffii
Source: MapMan bin assignment (PLAZA 5.0)

Genes assigned to this bin (2):
- SMO143G0268
- SMO265G0056

MapMan bin: Protein homeostasis > ubiquitin-proteasome system > ubiquitin-fold protein conjugation > SUMO conjugation (sumoylation) > SUMO E3 ligase activities > E3 ligase (HPY2/NSE2)
Identifier: 19.2.2.2.4.2
Parent bin: Protein homeostasis > ubiquitin-proteasome system > ubiquitin-fold protein conjugation > SUMO conjugation (sumoylation) > SUMO E3 ligase activities
